Target: Jak1
Organism: Mus musculus (translated from human by orthology)
Identifier: B1ASP2

Regulation collected from pathway and interaction resources:
1. Jak1 activates Jak1 [HINT, HPRD, InnateDB, NetPath, SPIKE, iPTMnet; PMID 15173123, 22591402, 22698084, 23107482, 23642482, 23659214, 24013208, 24042009, 26614408, 26927423, 27827355, 29156136, 30145050, 30981576, 31609613, 32001089, 32297743, 32462873, 8041779, 8790359, 9597132, 10702271, 10707961, 10875931, 10950967, 11127821, 11160325, 12200137, 15284024, 15988755, 7499365, 7973659, 9178903, 9516124, 9774657, 9492017]
2. Ifnar1 (Interferon alpha/beta receptor 1) activates Jak1 [Cui2007, DIP, HINT, InnateDB, KEGG, KEGG-MEDICUS, Lit-BM-17, Reactome, Wang; PMID 9334213, 33961781, 8524272, 10022928, 10542297, 10982844, 11694501, 15120645, 15312780, 15449939, 16171819, 16987978, 17351669, 17969444, 18508557, 23331499, 24243840, 29145629, 7526154, 8197134, 8232552, 8605876, 8621447, 8702790, 8943354]
3. Socs1 (Suppressor of cytokine signaling 1) activates (majority of sources) or inhibits Jak1 [ACSN, HINT, HPRD, KEGG, Macrophage, NetPath, SIGNOR, SPIKE, Wang; PMID 11133764, 29674694, 9202126, 10707961, 10950967, 23663276, 10856136, 10201892, 10485906, 12193701, 12223527, 12811837, 18988627, 21469115, 23124025, 23331499, 26192618]
4. Ifngr1 (Interferon gamma receptor 1) activates Jak1 [Cui2007, HINT, HPRD, InnateDB, KEGG, KEGG-MEDICUS, Macrophage, Reactome, SIGNOR, Wang; PMID 12133952, 33961781, 7615558, 8232552, 8550631, 8649432, 15864272, 17063185, 12040185, 12438563, 16467876, 23331499, 24243840, 29145629]
5. Jak3 activates (majority of sources) or inhibits Jak1 [BioGRID, Cui2007, HINT, HPRD, HPRD-phos, InnateDB, Kinexus, PhosphoPoint, PhosphoSite, SIGNOR, SPIKE, Wang, iPTMnet, phosphoELM; PMID 12207328, 32001089, 12559972, 19901323, 9553136, 15659558, 11641425, 11909529, 20135364, 17259970, 10825200]
6. Il2rb (Interleukin-2 receptor subunit beta) activates Jak1 [BioGRID, DIP, HINT, HPRD, InnateDB, KEGG-MEDICUS, NetPath, SIGNOR, SPIKE, Wang; PMID 9553136, 9774657, 7973658, 10373548, 12133952, 7973657, 7973659, 8041779, 8700888, 24737791]
7. Il4r (Interleukin-4 receptor subunit alpha) activates Jak1 [Cui2007, HINT, HPRD, InnateDB, KEGG, NetPath, SIGNOR, SPIKE, SignaLink3, Wang; PMID 12133952, 12223527, 33961781, 11127821, 12704343, 23124025, 17312100, 23331499, 7929391]
8. Il6st (Interleukin-6 receptor subunit beta) activates Jak1 [BioGRID, DIP, HINT, HPRD, KEGG, NetPath, SIGNOR, SignaLink3, Wang; PMID 11742534, 21220115, 9388212, 11468294, 7896787, 23663276, 24710148, 12487370, 23331499]
9. Il10ra (Interleukin-10 receptor subunit alpha) activates Jak1 [BioGRID, HINT, HPRD, InnateDB, SIGNOR, Wang; PMID 12374810, 10433356, 12133952, 10347215, 26260587, 12974481, 23180781, 23331499]
10. Ifnar2 (Interferon alpha/beta receptor 2) activates Jak1 [HINT, HPRD, InnateDB, KEGG-MEDICUS, Macrophage, SPIKE, Wang; PMID 12133952, 16710296, 9334213, 18988627, 23180781, 23331499, 7988557]
11. Ptpn6 (Tyrosine-protein phosphatase non-receptor type 6) activates (majority of sources) or inhibits Jak1 [Cui2007, HPRD, InnateDB, KEGG, SIGNOR, SPIKE, Wang; PMID 7629131, 9520455, 8524272, 14624462, 23180781, 23331499, 9852037]
12. Irs1 activates Jak1 [BioGRID, HINT, HPRD, InnateDB, NetPath, SPIKE, Wang; PMID 7499365, 11162588, 9233603, 9492017, 23180781, 23331499]
13. Ptpn11 (Tyrosine-protein phosphatase non-receptor type 11) inhibits Jak1 [HPRD, InnateDB, NetPath, Wang; PMID 11036942, 12403768, 8995399, 12270932, 8790359, 9794795]
14. Socs3 (Suppressor of cytokine signaling 3) activates or inhibits Jak1 [HINT, HPRD, InnateDB, KEGG-MEDICUS, NetPath, SIGNOR, SPIKE, SignaLink3, Wang; PMID 10373548, 10707961, 16459330, 10950967, 23454976, 23331499]
15. Ifnlr1 (Interferon lambda receptor 1) activates Jak1 [DIP, HINT, SIGNOR, SignaLink3, Wang; PMID 27133025, 27725180, 33961781, 15120645, 23331499]
16. Il21r (Interleukin-21 receptor) activates Jak1 [HINT, HPRD, InnateDB, SIGNOR, Wang; PMID 11016959, 11418623, 12093291, 23180781, 23331499]
17. Il7r (Interleukin-7 receptor subunit alpha) activates Jak1 [HPRD, InnateDB, NetPath, SIGNOR, Wang; PMID 15996891, 8647212, 20167604, 20974963, 18445337]
18. Csf2rb (Cytokine receptor common subunit beta) activates Jak1 [HPRD, KEGG, NetPath, SPIKE, Wang; PMID 11557047, 15988755, 9516124, 9720754]
19. Csf2rb2 (Interleukin-3 receptor class 2 subunit beta) activates Jak1 [HPRD, KEGG, NetPath, SPIKE, Wang; PMID 11557047, 15988755, 9516124, 9720754]
20. Il2rg (Cytokine receptor common subunit gamma) activates Jak1 [HPRD, KEGG-MEDICUS, NetPath, SPIKE, SignaLink3, Wang; PMID 7973658, 8580378, 23331499, 7721895]
21. Il9r (Interleukin-9 receptor) activates Jak1 [HPRD, InnateDB, NetPath, SPIKE, Wang; PMID 8756628, 23180781, 23331499, 9535918]
22. Ptpn2 (Tyrosine-protein phosphatase non-receptor type 2) inhibits (majority of sources) or activates Jak1 [DEPOD, HPRD, HPRD-phos, KEGG, Macrophage, SIGNOR, SignaLink3, Wang; PMID 11909529, 15588985, 15780598, 23331499]
23. Tyk2 acts on Jak1 [Cellinker, HINT, HPRD, KEGG, Macrophage; PMID 14647450, 7589562, 8702790, 7504784]
24. Il20ra (Interleukin-20 receptor subunit alpha) activates Jak1 [SIGNOR, SignaLink3, Wang; PMID 15120645, 12941475, 23331499]
25. Il22ra1 (Interleukin-22 receptor subunit alpha-1) activates Jak1 [SIGNOR, SignaLink3, Wang; PMID 15120645, 12941475, 23331499]
26. Jak2 (Tyrosine-protein kinase JAK2) activates Jak1 [Cui2007, HINT, Macrophage, Wang; PMID 26175413, 32001089, 7504784]
27. Osmr activates Jak1 [HPRD, SignaLink3, Wang; PMID 10586060, 15935618, 23331499]
28. Ptprc (Receptor-type tyrosine-protein phosphatase C) activates (majority of sources) or inhibits Jak1 [DEPOD, HPRD, SIGNOR, SignaLink3, Wang; PMID 11201744, 11994288, 23331499]
29. Stam2 (Signal transducing adapter molecule 2) activates Jak1 [BioGRID, HPRD, KEGG, SPIKE, Wang; PMID 10899310, 10993906, 16713569]
30. Cntfr (Ciliary neurotrophic factor receptor subunit alpha) activates Jak1 [SignaLink3, Wang; PMID 11464862, 23331499]
31. Csf3r (Granulocyte colony-stimulating factor receptor) activates Jak1 [HPRD, SignaLink3, Wang; PMID 7512720, 23331499]
32. Egfr (Epidermal growth factor receptor) activates Jak1 [Cui2007, InnateDB, KEGG, KEGG-MEDICUS, SPIKE, Wang; PMID 15284024, 8524316]
33. Ghr activates Jak1 [HPRD, SignaLink3, Wang; PMID 10502458, 23331499]
34. Ifnb1 (Interferon beta) activates Jak1 [SignaLink3, Wang; PMID 10918594, 23331499]
35. Ifngr2 activates Jak1 [KEGG-MEDICUS, SignaLink3, Wang; PMID 15120645, 23331499]
36. Il10rb activates Jak1 [SignaLink3, Wang; PMID 12974481, 23331499]
37. Il20rb activates Jak1 [SignaLink3, Wang; PMID 12941475, 23331499]
38. Il31ra (Interleukin-31 receptor subunit alpha) activates Jak1 [SIGNOR, SignaLink3; PMID 18926762, 23331499]
39. Insr (Insulin receptor) acts on Jak1 [HPRD, PhosphoPoint; PMID 12456798, 9492017]
40. Lepr (Leptin receptor) activates Jak1 [SignaLink3, Wang; PMID 16173077, 23331499]
41. Lifr (Leukemia inhibitory factor receptor) activates Jak1 [SignaLink3, Wang; PMID 11294841, 23331499]
42. Abl1 (Tyrosine-protein kinase ABL1) acts on Jak1 [HPRD, PhosphoPoint; PMID 12130510]
43. Btk (Tyrosine-protein kinase BTK) acts on Jak1 [HPRD, PhosphoPoint; PMID 9178903]
44. Erbb2 (Receptor tyrosine-protein kinase erbB-2) activates Jak1 [DOMINO, KEGG, PhosphoPoint, SPIKE, Wang; PMID 16273093]
45. Fer (Tyrosine-protein kinase Fer) acts on Jak1 [HPRD, PhosphoPoint; PMID 12738762]
46. Fes (Tyrosine-protein kinase Fes/Fps) acts on Jak1 [HPRD, NetPath, PhosphoPoint, SPIKE, Wang; PMID 11160325]
47. Igf1r activates Jak1 [HPRD, KEGG, PhosphoPoint; PMID 9492017]
48. Il15ra (Interleukin-15 receptor subunit alpha) activates Jak1 [SIGNOR, Wang; PMID 30029643]
49. Il3ra (Interleukin-3 receptor subunit alpha) activates Jak1 [HPRD, NetPath, SPIKE, Wang; PMID 15988755]
50. Il5ra (Interleukin-5 receptor subunit alpha) activates Jak1 [HPRD, NetPath, SPIKE, Wang; PMID 9516124]
51. Isg15 (Ubiquitin-like protein ISG15) activates Jak1 [SPIKE; PMID 14668806]
52. Lck (Proto-oncogene tyrosine-protein kinase LCK) inhibits Jak1 [NetworKIN, Wang; PMID 17570479]
53. Pdgfra (Platelet-derived growth factor receptor alpha) activates Jak1 [Cui2007, HPRD, KEGG, Wang; PMID 11468294]
54. Prkcz (Protein kinase C zeta type) activates Jak1 [HPRD, NetPath, PhosphoPoint, SPIKE, Wang; PMID 15526032]
55. Stam (Signal transducing adapter molecule 1) activates Jak1 [HPRD, Wang; PMID 9133424]
56. Signalling regulators without a cited paper, each activates Jak1: Acvrl1, Alk, Avp, Axl, Fgfr3, Kdr, Met [KEGG]; Agtr1a, Agtr1b, Src [Cui2007, Wang]; Crlf2, Csf2, Csf2ra, Egf, Epor, Il11ra1, Il11ra2, Il12rb1, Il12rb2, Il13ra2, Il22ra2, Il23r, Lep, Lif, Mpl, Osm, Pdgfa, Pdgfb, Pdgfc, Prlr, Rhoa, Tp73 [Wang]; Il2ra [KEGG, Wang]
57. Signalling regulators without a cited paper, each inhibits Jak1: Cbl, Cblb, Cblc, Ptpre, Socs2, Socs5, Vip [Wang]; Cish, Ptpru [Cui2007, Wang]; Hrc [KEGG]; Socs4 [KEGG, Wang]
58. Signalling regulators without a cited paper, each acts on Jak1: Prkaa1 [PhosphoSite]
59. Ar (Androgen receptor) regulates transcription of Jak1 [HTRIdb; PMID 20610535]
60. Brca1 (Breast cancer type 1 susceptibility protein homolog) induces transcription of Jak1 [TRRUST; PMID 11163768]
61. Foxo3 (Forkhead box protein O3) induces transcription of Jak1 [ARACNe-GTEx, TFactS, DoRothEA confidence A; PMID 12351634]
62. Foxp3 (Forkhead box protein P3) regulates transcription of Jak1 [HTRIdb; PMID 20554955]